One subsystem of 1192864.20 (emmamglass/ProbioticsAndWomensHealth), a genome-scale metabolic model of Leptospira mayottensis 200901116: 4 reactions and 5 genes.
The model file names no subsystems; reactions are grouped by the subsystem or pathway that their identifiers have in BiGG, VMH, KEGG or MetaCyc, so a group may be only a fragment of its pathway.
The model names genes by KEGG entries, such as lmay:DPV73_12225. These are probably homologs, not this organism's own genes.

- ribose-5-phosphate + Aminofructose 6-phosphate ⇌ Iminoerythrose 4-phosphate + Sedoheptulose7-phosphate in the cytosol. 1-deoxy-1-imino-D-erythrose 4-phosphate synthase (EC 2.2.1.1), encoded by lmay:DPV73_12225 or lmay:DPV73_07700.
- AminoDHS → AHBA + H2O + H+ in the cytosol. rxn04448 (EC 4.2.1.144), encoded by pnp:IJ22_49070.
- AGP-3 + Carbamoylphosphate ⇌ 4''-O-Carbamoyl ansamitocinoside P-3 + Phosphate in the cytosol. carbamoyl-phosphate:ansamitocinoside-P-3 carbamoyltransferase (EC 2.1.3.-), encoded by scb:SCAB_84021 or smal:SMALA_0860.
- 20-O-methyl-19-chloroproansamitocin + Carbamoylphosphate ⇌ N-desmethyl-4,5-desepoxy-maytansinol + Phosphate in the cytosol. carbamoyl-phosphate:20-O-methyl-19-chloroproansamitocin carbamoyltransferase (EC 2.1.3.-), encoded by scb:SCAB_84021 or smal:SMALA_0860.

Genes: lmay:DPV73_12225, lmay:DPV73_07700, pnp:IJ22_49070, scb:SCAB_84021, smal:SMALA_0860

Subsystem: Biosynthesis of ansamycins